Protein ubiquitination in Rhizoctonia solani AG-1 IA

Class: Protein modification. Proteins placed by automatic annotation (unreviewed entries).

Other members. Genes: AG1IA_09318 (L8WIL7), AG1IA_09675 (L8WIY1), AG1IA_07004 (L8WLZ1), AG1IA_05974 (L8WPA6), AG1IA_05177 (L8WVL3), AG1IA_03447 (L8WX00), AG1IA_00886 (L8X4E9), AG1IA_00534 (L8X5F3), AG1IA_01341 (L8X6F7)
